# DNA damage response > base excision repair (BER) > oxoguanine DNA glycosylase (OGG1)

Organism: Solanum tuberosum
Source: MapMan bin assignment (PLAZA 5.0)

Genes assigned to this bin (1):
- PGSC0003DMG400009246

Identifier: 14.5.2
Parent bin: DNA damage response > base excision repair (BER)
